Organism: Oropetium thomaeum
Source: MapMan bin assignment (PLAZA 5.0)

Genes assigned to this bin (1):
- Ot_Chr4_g00740

MapMan bin: Carbohydrate metabolism > gluconeogenesis > phosphoenolpyruvate carboxykinase
Identifier: 3.10.1
Parent bin: Carbohydrate metabolism > gluconeogenesis
